DNA replication in Lacticaseibacillus pantheris DSM 15945 = JCM 12539 = NBRC 106106

Class: Genetic information processing. Proteins placed by automatic annotation (unreviewed entries).

Member: ribonucleoside-diphosphate reductase (EC 1.17.4.1). Genes: FC50_GL000896 (A0A0R1TYS7), FC50_GL000898 (A0A0R1U984)
  a 2'-deoxyribonucleoside 5'-diphosphate + [thioredoxin]-disulfide + H2O = a ribonucleoside 5'-diphosphate + [thioredoxin]-dithiol [RHEA:23252]
